Organism: Fusarium fujikuroi IMI 58289. Proteins placed by automatic annotation (unreviewed entries).

Sub-pathway: UDP-alpha-D-xylose from UDP-alpha-D-glucuronate
Step 1 of 1: UDP-glucuronate decarboxylase (EC 4.1.1.35). Genes: FFUJ_14325 (S0E634)
  UDP-alpha-D-glucuronate + H(+) = UDP-alpha-D-xylose + CO2 [RHEA:23916]

Pathway: UDP-alpha-D-xylose biosynthesis (nucleotide-sugar biosynthesis) in Fusarium fujikuroi IMI 58289.
